Protoporphyrin-IX biosynthesis in Geobacter sulfurreducens PCA

Class: Porphyrin-containing compound metabolism. Proteins placed by automatic annotation (unreviewed entries).

Sub-pathway: coproporphyrinogen-III from 5-aminolevulinate
Step 1 of 4: porphobilinogen synthase (EC 4.2.1.24). Genes: hemB (GSU0135, Q74GV9)
  2 5-aminolevulinate = porphobilinogen + 2 H2O + H(+) [RHEA:24064]
